A KEGG organism pathway
Organism: Staphylococcus lutrae (Prokaryotes > Bacteria > Bacilli > Staphylococcus)
The steps and any description are KEGG's general ones. This genome's genes are matched to them by orthology.

Reactions
* D-Glucose 1-phosphate => UDP-glucose. UTP + D-Glucose 1-phosphate <=> Diphosphate + UDP-glucose (R00289, EC 2.7.7.9). Catalysed by UTP--glucose-1-phosphate uridylyltransferase: B5P37_04905.
* 3-Dehydro-L-gulonate 6-phosphate => L-Xylulose 5-phosphate. 3-Dehydro-L-gulonate 6-phosphate + H+ <=> L-Xylulose 5-phosphate + CO2 (R07125, EC 4.1.1.85). Catalysed by 3-dehydro-L-gulonate-6-phosphate decarboxylase: ulaD (B5P37_01250).
* L-Xylulose <=> L-Xylulose 1-phosphate. ATP + L-Xylulose <=> ADP + L-Xylulose 1-phosphate (R01902, EC 2.7.1.5). Catalysed by rhamnulokinase: B5P37_04375.
* D-Ribulose 5-phosphate <=> D-Xylulose 5-phosphate (R01529, EC 5.1.3.1). Catalysed by ribulose-phosphate 3-epimerase: B5P37_10240.
* D-Arabinose <=> D-Ribulose (R01577, EC 5.3.1.3). Catalysed by L-fucose/D-arabinose isomerase: B5P37_04380.
* D-Ribulose 1-phosphate <=> Glycerone phosphate + Glycolaldehyde (R12696, EC 4.1.2.17). Catalysed by L-fuculose-phosphate aldolase: B5P37_04370.
* L-Ribulose 5-phosphate <=> L-Xylulose 5-phosphate (R03244, EC 5.1.3.22). Catalysed by L-ribulose-5-phosphate 3-epimerase: B5P37_01245.
* L-Ribulose 5-phosphate <=> D-Xylulose 5-phosphate (R05850, EC 5.1.3.4). Catalysed by L-ribulose-5-phosphate 4-epimerase: araD (B5P37_01240).

This pathway is Pentose and glucuronate interconversions - Staphylococcus lutrae.
KEGG pathway slz00040
Class: Metabolism > Carbohydrate metabolism
